(R)-pantothenate biosynthesis in Chitinophaga cymbidii

Class: Cofactor biosynthesis. Proteins placed by automatic annotation (unreviewed entries).

Sub-pathway: (R)-pantoate from 3-methyl-2-oxobutanoate
Step 1 of 2: 3-methyl-2-oxobutanoate hydroxymethyltransferase (EC 2.1.2.11). Genes: panB (CCY01nite_46010, A0A512RRL4)
  (6R)-5,10-methylene-5,6,7,8-tetrahydrofolate + 3-methyl-2-oxobutanoate + H2O = 2-dehydropantoate + (6S)-5,6,7,8-tetrahydrofolate [RHEA:11824]

Sub-pathway: beta-alanine from L-aspartate
Step 1 of 1: aspartate 1-decarboxylase (EC 4.1.1.11). Genes: panD (CCY01nite_46050, A0A512RRM3)
  L-aspartate + H(+) = beta-alanine + CO2 [RHEA:19497]

Sub-pathway: (R)-pantothenate from (R)-pantoate and beta-alanine
Step 1 of 1: pantoate--beta-alanine ligase (AMP-forming) (EC 6.3.2.1). Genes: panC (CCY01nite_46060, A0A512RRP5)
  (R)-pantoate + beta-alanine + ATP = (R)-pantothenate + AMP + diphosphate + H(+) [RHEA:10912]
